# Nutrient uptake > phosphorus assimilation > phosphate uptake > phosphate transporter (PHT1)

Organism: Anthoceros agrestis
Source: MapMan bin assignment (PLAZA 5.0)

Genes assigned to this bin (3):
- AagrBONN_evm.TU.Sc2ySwM_344.3514
- AagrBONN_evm.TU.Sc2ySwM_228.4757
- AagrBONN_evm.TU.Sc2ySwM_344.1127

Identifier: 25.3.2.1
Parent bin: Nutrient uptake > phosphorus assimilation > phosphate uptake
